Fatty acid beta-oxidation in Neobacillus notoginsengisoli

Class: Lipid metabolism. Proteins placed by automatic annotation (unreviewed entries).

Member: 3-hydroxyacyl-CoA dehydrogenase (EC 1.1.1.35). Genes: D1B31_21595 (A0A417YGZ8)
  a (3S)-3-hydroxyacyl-CoA + NAD(+) = a 3-oxoacyl-CoA + NADH + H(+) [RHEA:22432]
